ecModel_batch (Yeast-Species-GEMs, ec_Kluyveromyces_lactis_GEM): Reactions with no subsystem (part 2 of 17)
Organism: Kluyveromyces lactis
3409 reactions and 647 genes.

- H+ [cytoplasm] + Met-Ala [cytoplasm] -> H+ [extracellular] + Met-Ala [extracellular]. Met-Ala transport via proton symport (extracellular to cytosol) (reversible), encoded by DAL5 or PTR2.
- H+ [extracellular] + Met-Ala [extracellular] -> H+ [cytoplasm] + Met-Ala [cytoplasm]. Met-Ala transport via proton symport (extracellular to cytosol), encoded by DAL5 or PTR2.
- 1.177e-05 prot_Q6CQB2 [cytoplasm] + pmet_r_4156_REV [vacuole] -> H2O [vacuole] + Met-Ala [vacuole]. Methionine aminopeptidase 2 (MAP 2) (MetAP 2) (EC 3.4.11.18) (Peptidase M) (reversible) (No2), encoded by MAP1.
- TRX1 + L-Methionine S-oxide -> H2O + L-methionine + TRX1 disulphide in the cytoplasm. L-methionine:oxidized-thioredoxin S-oxidoreductase (reversible) (EC 1.8.4.14), encoded by KLLA0_F26587g.
- L-Methionine S-oxide [cytoplasm] -> L-Methionine S-oxide [extracellular]. L-methionine S-oxide transport via diffusion (extracellular) (reversible), no gene assigned.
- L-Methionine S-oxide [extracellular] -> L-Methionine S-oxide [cytoplasm]. L-methionine S-oxide transport via diffusion (extracellular), no gene assigned.
- H+ [cytoplasm] + N(alpha)-acetyl-L-methionine [cytoplasm] -> H+ [extracellular] + N(alpha)-acetyl-L-methionine [extracellular]. N-Acetylmethionine transport via proton symport (reversible), no gene assigned.
- H+ [extracellular] + N(alpha)-acetyl-L-methionine [extracellular] -> H+ [cytoplasm] + N(alpha)-acetyl-L-methionine [cytoplasm]. N-Acetylmethionine transport via proton symport, no gene assigned.
- D-xylulose 5-phosphate + H+ + L-cysteine + L-glycine + O-acetyl-L-homoserine -> 4-methyl-5-(2-phosphonooxyethyl)thiazole + acetate + ammonium + CO2 + gamma-aminobutyrate + 3 H2O + pyruvate in the cytoplasm. thiazole phosphate synthesis (xylulose 5-phosphate), no gene assigned.
- H+ [cytoplasm] + L-cysteine [cytoplasm] -> H+ [extracellular] + L-cysteine [extracellular]. L-cystine transport (reversible), encoded by BAP2 or TAT1 or AGP1 or BAP3 or GNP1 or GAP1 or TAT2.
- H+ [extracellular] + L-cysteine [extracellular] -> H+ [cytoplasm] + L-cysteine [cytoplasm]. L-cystine transport, encoded by BAP2 or TAT1 or AGP1 or BAP3 or GNP1 or GAP1 or TAT2.
- L-cysteine + L-glycine -> H2O + L-cysteinylglycine in the cytoplasm. L-cysteinylglycine dipeptidase (reversible) (EC 3.4.13.-), encoded by DUG1.
- H2O + L-cysteinylglycine -> L-cysteine + L-glycine in the cytoplasm. L-cysteinylglycine dipeptidase (EC 3.4.13.-), encoded by DUG1.
- L-glycine [cytoplasm] -> L-glycine [mitochondrion]. glycine transport, encoded by YMC1.
- L-glycine [mitochondrion] -> L-glycine [cytoplasm]. glycine transport (reversible), encoded by YMC1.
- H+ [cytoplasm] + L-glycine [cytoplasm] -> H+ [vacuole] + L-glycine [vacuole]. Glycine transport (vacuole), no gene assigned.
- H+ [vacuole] + L-glycine [vacuole] -> H+ [cytoplasm] + L-glycine [cytoplasm]. Glycine transport (vacuole) (reversible), no gene assigned.
- H2O + L-glycine + oxygen -> ammonium + glyoxylate + hydrogen peroxide in the cytoplasm. "glycine:oxygen oxidoreductase (deaminating);Aminoacetic acid:oxygen oxidoreductase (deaminating)" (EC 1.4.3.19, 1.4.3.3), encoded by KLLA0_A08492g or KLLA0_A02475g or KLLA0_D07568g.
- glyoxylate + H+ + NADH -> NAD + glycolate in the cytoplasm. Glycolate:NAD+ oxidoreductase (reversible) (EC 1.1.1.26), encoded by GOR1.
- NAD + glycolate -> glyoxylate + H+ + NADH in the cytoplasm. Glycolate:NAD+ oxidoreductase (EC 1.1.1.26), encoded by GOR1.
- glyoxylate + 3 H+ + propionyl-CoA -> 2-hydroxyglutarate in the cytoplasm. seed:rxn00681 (reversible), no gene assigned.
- NAD + 2-hydroxyglutarate -> 2-oxoglutarate + H+ + NADH in the cytoplasm. phosphoglycerate dehydrogenase (EC 1.1.1.95), no gene assigned.
- 2-oxoglutarate + beta-alanine -> L-glutamate + 3-oxopropanoate in the cytoplasm. beta-alanine:2-oxoglutarate aminotransferase (EC 2.6.1.19, 2.6.1.55), no gene assigned.
- L-glutamate + 3-oxopropanoate -> 2-oxoglutarate + beta-alanine in the cytoplasm. beta-alanine:2-oxoglutarate aminotransferase (reversible) (EC 2.6.1.19, 2.6.1.55), no gene assigned.
- 2-oxoglutarate + oxygen + N(6),N(6),N(6)-trimethyl-L-lysine -> CO2 + succinate + 3-hydroxy-N(6),N(6),N(6)-trimethyl-L-lysine in the cytoplasm. N6,N6,N6-Trimethyl-L-lysine,2-oxoglutarate:oxygen oxidoreductase (3-hydroxylating) (EC 1.14.11.8), encoded by KLLA0_A10945g.
- 2-oxoglutarate [cytoplasm] -> 2-oxoglutarate [extracellular]. 2-oxoglutarate transport (reversible), no gene assigned.
- 2-oxoglutarate [extracellular] -> 2-oxoglutarate [cytoplasm]. 2-oxoglutarate transport, no gene assigned.
- 2-oxoglutarate + L-cysteinylglycine -> H2O + N-(4-oxoglutarate)-L-cysteinylglycine in the cytoplasm. Deaminated glutathione amidase (dGSH amidase) (EC 3.5.1.-) (Nitrilase homolog 1) (reversible), encoded by NIT2.
- H2O + N-(4-oxoglutarate)-L-cysteinylglycine -> 2-oxoglutarate + L-cysteinylglycine in the cytoplasm. Deaminated glutathione amidase (dGSH amidase) (EC 3.5.1.-) (Nitrilase homolog 1), encoded by NIT2.
- 2-oxoglutarate + ammonium -> H2O + 2-Oxoglutaramate in the cytoplasm. Monoamide of a dicarboxylic acid amidohydrolase (reversible) (EC 3.5.1.3), encoded by NIT3.
- H2O + 2-Oxoglutaramate -> 2-oxoglutarate + ammonium in the cytoplasm. Monoamide of a dicarboxylic acid amidohydrolase (EC 3.5.1.3), encoded by NIT3.
- 2-oxoglutarate + 2-aminobutanoate -> 2-oxobutanoate + L-glutamate in the cytoplasm. 2-aminobutanoate:2-oxoglutarate aminotransferase (reversible) (EC 2.6.1.42), no gene assigned.
- 4-methylthio-2-oxobutanoate + L-glutamate -> pmet_r_0026 in the cytoplasm. 2-keto-4-methylthiobutyrate transamination (arm), encoded by BAT1 or BAT2 or ARO8 or ARO9.
- pmet_r_0026 + 2.584e-07 prot_Q6CX88 -> 2-oxoglutarate + L-methionine in the cytoplasm. 2-keto-4-methylthiobutyrate transamination (No1), encoded by BAT1.
- 2-oxoglutarate + H+ + NADH -> NAD + 2-hydroxyglutarate in the cytoplasm. phosphoglycerate dehydrogenase (reversible) (EC 1.1.1.95), no gene assigned.
- 2-hydroxyglutarate -> glyoxylate + 3 H+ + propionyl-CoA in the cytoplasm. seed:rxn00681, no gene assigned.
- ATP [cytoplasm] + H2O [cytoplasm] + propionyl-CoA [cytoplasm] -> ADP [mitochondrion] + H+ [mitochondrion] + phosphate [mitochondrion] + propionyl-CoA [mitochondrion]. propionyl-CoA transport, no gene assigned.
- FAD + H+ + 2-hydroxyglutarate -> 2-oxoglutarate + FADH2 in the cytoplasm. 2-Hydroxyglutarate:(acceptor) 2-oxidoreductase (EC 1.1.99.2), encoded by KLLA0_E14763g.
- 2-oxoglutarate + FADH2 -> FAD + H+ + 2-hydroxyglutarate in the cytoplasm. 2-Hydroxyglutarate:(acceptor) 2-oxidoreductase (reversible) (EC 1.1.99.2), encoded by KLLA0_E14763g.
- pmet_r_0026 + 2.584e-07 prot_Q6CKK3 -> 2-oxoglutarate + L-methionine in the cytoplasm. 2-keto-4-methylthiobutyrate transamination (No2), encoded by ARO8.
- pmet_r_0026 + 2.584e-07 prot_Q6CR82 -> 2-oxoglutarate + L-methionine in the cytoplasm. 2-keto-4-methylthiobutyrate transamination (No3), encoded by ARO9.
- H+ [cytoplasm] + L-cysteinylglycine [cytoplasm] -> H+ [mitochondrion] + L-cysteinylglycine [mitochondrion]. L-cysteinylglycine transport, no gene assigned.
- 2-oxoglutarate + L-cysteinylglycine -> H2O + N-(4-oxoglutarate)-L-cysteinylglycine in the mitochondrion. Deaminated glutathione amidase (dGSH amidase) (EC 3.5.1.-) (Nitrilase homolog 1) (reversible), encoded by NIT2.
- H2O + N-(4-oxoglutarate)-L-cysteinylglycine -> 2-oxoglutarate + L-cysteinylglycine in the mitochondrion. Deaminated glutathione amidase (dGSH amidase) (EC 3.5.1.-) (Nitrilase homolog 1), encoded by NIT2.
- H+ [mitochondrion] + L-cysteinylglycine [mitochondrion] -> H+ [cytoplasm] + L-cysteinylglycine [cytoplasm]. L-cysteinylglycine transport (reversible), no gene assigned.
- CoA + NAD + 3-oxopropanoate -> acetyl-CoA + CO2 + NADH in the cytoplasm. 3-Oxopropanoate:NAD+ oxidoreductase (decarboxylating, CoA-acetylating) (EC 1.2.1.-, 1.2.1.18, 1.2.1.27), no gene assigned.
- H+ + 3-oxopropanoate -> acetaldehyde + CO2 in the cytoplasm. 3-oxopropanoate carboxy-lyase (EC 4.1.1.-, 4.2.1.155), no gene assigned.
- H+ [cytoplasm] + L-glycine [cytoplasm] -> H+ [extracellular] + L-glycine [extracellular]. glycine transport (reversible), encoded by AGP1 or GAP1 or TAT2 or PUT4 or DIP5.
- H+ [extracellular] + L-glycine [extracellular] -> H+ [cytoplasm] + L-glycine [cytoplasm]. glycine transport, encoded by AGP1 or GAP1 or TAT2 or PUT4 or DIP5.
- L-glycine + S-Substituted L-cysteine -> H2O + R-S-Cysteinylglycine in the cytoplasm. Cys-Gly metallodipeptidase DUG1 (EC 3.4.13.-) (Deficient in utilization of glutathione protein 1) (GSH degradosomal complex subunit DUG1) (reversible), encoded by DUG1.
- H2O + R-S-Cysteinylglycine -> L-glycine + S-Substituted L-cysteine in the cytoplasm. Cys-Gly metallodipeptidase DUG1 (EC 3.4.13.-) (Deficient in utilization of glutathione protein 1) (GSH degradosomal complex subunit DUG1), encoded by DUG1.
- L-glycine + NAD + Sulfur donor + 9.5785e-05 prot_Q6CYI1 -> 3 H2O + nicotinamide + ADP-5-ethyl-4-methylthiazole-2-carboxylate in the cytoplasm. Thiamine thiazole synthase (Thiazole biosynthetic enzyme) (No1), encoded by THI4.
- nicotinamide [cytoplasm] -> nicotinamide [nucleus]. nicotinamide diffusion, no gene assigned.
- nicotinamide [nucleus] -> nicotinamide [cytoplasm]. nicotinamide diffusion (reversible), no gene assigned.
- nicotinamide + S-adenosyl-L-methionine + 3.9683e-05 prot_Q6CUI0 -> 1-methylnicotinamide + S-adenosyl-L-homocysteine in the cytoplasm. nicotinamide N-methyltransferase (No1), encoded by NNT1.
- S-adenosyl-L-homocysteine [cytoplasm] -> S-adenosyl-L-homocysteine [mitochondrion]. S-adenosyl-L-homocysteine transport, no gene assigned.
- S-adenosyl-L-homocysteine [mitochondrion] -> S-adenosyl-L-homocysteine [cytoplasm]. S-adenosyl-L-homocysteine transport (reversible), no gene assigned.
- S-adenosyl-L-homocysteine [cytoplasm] -> S-adenosyl-L-homocysteine [endoplasmic reticulum membrane]. S-adenosyl-L-homocysteine transport, cytoplasm-ER membrane, no gene assigned.
- S-adenosyl-L-homocysteine [endoplasmic reticulum membrane] -> S-adenosyl-L-homocysteine [cytoplasm]. S-adenosyl-L-homocysteine transport, cytoplasm-ER membrane (reversible), no gene assigned.
- S-adenosyl-L-homocysteine + Protein C-terminal S-farnesyl-L-cysteine methyl ester -> S-adenosyl-L-methionine + Protein C-terminal S-farnesyl-L-cysteine in the cytoplasm. S-Adenosyl-L-methionine:protein-C-terminal-S-farnesyl-L-cysteine O-methyltransferase (reversible) (EC 2.1.1.100), encoded by STE14.
- (2R,3S)-3-isopropylmalate + S-adenosyl-L-methionine -> 3-hydroxy-2-isopropyl-4-methoxy-4-oxobutanoate + S-adenosyl-L-homocysteine in the cytoplasm. 3-isopropylmalate 3-methyltransferase (EC 2.1.1.145), encoded by TMT1.
- H+ + S-adenosyl-L-homocysteine + anserine -> S-adenosyl-L-methionine + carnosine in the cytoplasm. S-adenosyl-L-methionine:carnosine N-methyltransferase (reversible) (EC 2.1.1.22), encoded by KLLA0_C13750g.
- L-histidine + S-adenosyl-L-methionine -> H+ + N(pros)-methyl-L-histidine + S-adenosyl-L-homocysteine in the cytoplasm. hnRNP arginine N-methyltransferase (EC 2.1.1.-), encoded by HMT1.
- S-adenosyl-L-methionine + trans-aconitate -> (2E)-3-(methoxycarbonyl)pent-2-enedioic acid + S-adenosyl-L-homocysteine in the cytoplasm. trans-aconitate 3-methyltransferase (EC 2.1.1.145), encoded by TMT1.
- S-adenosyl-L-methionine [cytoplasm] -> S-adenosyl-L-methionine [mitochondrion]. S-adenosyl-L-methionine transport, encoded by PET8.
- S-adenosyl-L-methionine [mitochondrion] -> S-adenosyl-L-methionine [cytoplasm]. S-adenosyl-L-methionine transport (reversible), encoded by PET8.
- oxygen + S-adenosyl-L-methionine + zymosterol -> ergosta-5,7,22,24(28)-tetraen-3beta-ol + H+ + 2 H2O + S-adenosyl-L-homocysteine in the cytoplasm. cholestenol delta-isomerase, lumped reaction, no gene assigned.
- ergosta-5,7,22,24(28)-tetraen-3beta-ol [cytoplasm] -> ergosta-5,7,22,24(28)-tetraen-3beta-ol [endoplasmic reticulum]. ergosta-5,6,22,24,(28)-tetraen-3beta-ol transport, no gene assigned.
- ergosta-5,7,22,24(28)-tetraen-3beta-ol [endoplasmic reticulum] -> ergosta-5,7,22,24(28)-tetraen-3beta-ol [cytoplasm]. ergosta-5,6,22,24,(28)-tetraen-3beta-ol transport (reversible), no gene assigned.
- ergosta-5,7,22,24(28)-tetraen-3beta-ol [cytoplasm] -> ergosta-5,7,22,24(28)-tetraen-3beta-ol [extracellular]. ergosta-5,7,22,24(28)-tetraen-3beta-ol transport (reversible), no gene assigned.
- ergosta-5,7,22,24(28)-tetraen-3beta-ol [extracellular] -> ergosta-5,7,22,24(28)-tetraen-3beta-ol [cytoplasm]. ergosta-5,7,22,24(28)-tetraen-3beta-ol transport, no gene assigned.
- S-adenosyl-L-methionine [cytoplasm] -> S-adenosyl-L-methionine [endoplasmic reticulum membrane]. S-adenosyl-L-methionine transport, cytoplasm-ER membrane, no gene assigned.
- S-adenosyl-L-methionine [endoplasmic reticulum membrane] -> S-adenosyl-L-methionine [cytoplasm]. S-adenosyl-L-methionine transport, cytoplasm-ER membrane (reversible), no gene assigned.
- S-adenosyl-L-methionine + Protein C-terminal S-farnesyl-L-cysteine -> S-adenosyl-L-homocysteine + Protein C-terminal S-farnesyl-L-cysteine methyl ester in the cytoplasm. S-Adenosyl-L-methionine:protein-C-terminal-S-farnesyl-L-cysteine O-methyltransferase (EC 2.1.1.100), encoded by STE14.
- S-adenosyl-L-methionine + carnosine -> H+ + S-adenosyl-L-homocysteine + anserine in the cytoplasm. S-adenosyl-L-methionine:carnosine N-methyltransferase (EC 2.1.1.22), encoded by KLLA0_C13750g.
- S-adenosyl-L-methionine [cytoplasm] -> S-adenosyl-L-methionine [nucleus]. S-adenosyl-L-methionine transport, no gene assigned.
- S-adenosyl-L-methionine [nucleus] -> S-adenosyl-L-methionine [cytoplasm]. S-adenosyl-L-methionine transport (reversible), no gene assigned.
- 2-(3-amino-3-carboxypropyl)-L-histidine + S-adenosyl-L-methionine + 3.9683e-05 prot_Q6CIZ1 -> 2-[3-carboxy-3-(methylammonio)propyl]-L-histidine + H+ + S-adenosyl-L-homocysteine in the cytoplasm. diphthine synthase (No1), encoded by DPH5.
- S-adenosyl-L-methionine + L-lysine-[histone] -> pmet_r_4193 in the nucleus. S-Adenosyl-L-methionine:histone-L-lysine N6-methyltransferase (arm), encoded by SET1 or DOT1 or SET2.
- pmet_r_4193 [nucleus] + 3.9683e-05 prot_Q6CIT3 [cytoplasm] -> H+ [nucleus] + S-adenosyl-L-homocysteine [nucleus] + N6-methyl-L-lysine-[histone] [nucleus]. S-Adenosyl-L-methionine:histone-L-lysine N6-methyltransferase (No1), encoded by SET1.
- H+ + S-adenosyl-L-homocysteine + N6-methyl-L-lysine-[histone] -> pmet_r_4193_REV in the nucleus. S-Adenosyl-L-methionine:histone-L-lysine N6-methyltransferase (reversible) (arm), encoded by SET1 or DOT1 or SET2.
- 0.0011111 prot_Q6CIT3 [cytoplasm] + pmet_r_4193_REV [nucleus] -> S-adenosyl-L-methionine [nucleus] + L-lysine-[histone] [nucleus]. S-Adenosyl-L-methionine:histone-L-lysine N6-methyltransferase (reversible) (No1), encoded by SET1.
- 0.0011111 prot_Q6CWV1 [cytoplasm] + pmet_r_4193_REV [nucleus] -> S-adenosyl-L-methionine [nucleus] + L-lysine-[histone] [nucleus]. S-Adenosyl-L-methionine:histone-L-lysine N6-methyltransferase (reversible) (No2), encoded by DOT1.
- 0.0011111 prot_Q6CXP5 [cytoplasm] + pmet_r_4193_REV [nucleus] -> S-adenosyl-L-methionine [nucleus] + L-lysine-[histone] [nucleus]. S-Adenosyl-L-methionine:histone-L-lysine N6-methyltransferase (reversible) (No3), encoded by SET2.
- pmet_r_4193 [nucleus] + 3.9683e-05 prot_Q6CWV1 [cytoplasm] -> H+ [nucleus] + S-adenosyl-L-homocysteine [nucleus] + N6-methyl-L-lysine-[histone] [nucleus]. S-Adenosyl-L-methionine:histone-L-lysine N6-methyltransferase (No2), encoded by DOT1.
- pmet_r_4193 [nucleus] + 3.9683e-05 prot_Q6CXP5 [cytoplasm] -> H+ [nucleus] + S-adenosyl-L-homocysteine [nucleus] + N6-methyl-L-lysine-[histone] [nucleus]. S-Adenosyl-L-methionine:histone-L-lysine N6-methyltransferase (No3), encoded by SET2.
- 2 S-adenosyl-L-methionine [mitochondrion] + Protein N6-(octanoyl)lysine [mitochondrion] + 2 Sulfur donor [mitochondrion] + 5.2312e-08 prot_Q6CLS2 [cytoplasm] -> 2 L-methionine [mitochondrion] + Protein N6-(lipoyl)lysine [mitochondrion] + 2 5'-Deoxyadenosine [mitochondrion]. protein N6-(octanoyl)lysine:sulfur sulfurtransferase (No1), encoded by LIP5.
- L-methionine [mitochondrion] -> L-methionine [cytoplasm]. methionine transport, encoded by GNP1.
- 2 L-methionine [mitochondrion] + Protein N6-(lipoyl)lysine [mitochondrion] + 2 5'-Deoxyadenosine [mitochondrion] + 5.2312e-08 prot_Q6CLS2 [cytoplasm] -> 2 S-adenosyl-L-methionine [mitochondrion] + Protein N6-(octanoyl)lysine [mitochondrion] + 2 Sulfur donor [mitochondrion]. protein N6-(octanoyl)lysine:sulfur sulfurtransferase (reversible) (No1), encoded by LIP5.
- octanoyl-ACP [mitochondrion] + 2 S-adenosyl-L-methionine [mitochondrion] + 2 Sulfur donor [mitochondrion] + 5.2312e-08 prot_Q6CLS2 [cytoplasm] -> 2 L-methionine [mitochondrion] + Lipoyl-[acp] [mitochondrion] + 2 5'-Deoxyadenosine [mitochondrion]. octanoyl-[acp]:sulfur sulfurtransferase (No1), encoded by LIP5.
- 2 L-methionine [mitochondrion] + Lipoyl-[acp] [mitochondrion] + 2 5'-Deoxyadenosine [mitochondrion] + 5.2312e-08 prot_Q6CLS2 [cytoplasm] -> octanoyl-ACP [mitochondrion] + 2 S-adenosyl-L-methionine [mitochondrion] + 2 Sulfur donor [mitochondrion]. octanoyl-[acp]:sulfur sulfurtransferase (reversible) (No1), encoded by LIP5.
- octanoyl-ACP [mitochondrion] + Apoprotein [mitochondrion] + 0.0013889 prot_O13476 [cytoplasm] -> ACP1 [mitochondrion] + Protein N6-(octanoyl)lysine [mitochondrion]. octanoyl-[acp]:protein N6-octanoyltransferase (No1), encoded by LIP2.
- ACP1 [mitochondrion] + Protein N6-(octanoyl)lysine [mitochondrion] + 0.0013889 prot_O13476 [cytoplasm] -> octanoyl-ACP [mitochondrion] + Apoprotein [mitochondrion]. octanoyl-[acp]:protein N6-octanoyltransferase (reversible) (No1), encoded by LIP2.
- Apoprotein [mitochondrion] + Lipoyl-[acp] [mitochondrion] + 0.0013889 prot_O13476 [cytoplasm] -> ACP1 [mitochondrion] + Protein N6-(lipoyl)lysine [mitochondrion]. lipoyl-[acp]:protein N6-lipoyltransferase (No1), encoded by LIP2.
- ACP1 [mitochondrion] + Protein N6-(lipoyl)lysine [mitochondrion] + 0.0013889 prot_O13476 [cytoplasm] -> Apoprotein [mitochondrion] + Lipoyl-[acp] [mitochondrion]. lipoyl-[acp]:protein N6-lipoyltransferase (reversible) (No1), encoded by LIP2.
- 3 H2O + nicotinamide + ADP-5-ethyl-4-methylthiazole-2-carboxylate + 0.013889 prot_Q6CYI1 -> L-glycine + NAD + Sulfur donor in the cytoplasm. Thiamine thiazole synthase (Thiazole biosynthetic enzyme) (reversible) (No1), encoded by THI4.
- ATP [cytoplasm] + H2O [cytoplasm] + L-cysteine [extracellular] -> ADP [cytoplasm] + H+ [cytoplasm] + L-cysteine [cytoplasm] + phosphate [cytoplasm]. MNXR97026 (EC 3.6.3.21), encoded by STE6.
- H+ [cytoplasm] + N-acetyl-L-cysteine [cytoplasm] -> H+ [extracellular] + N-acetyl-L-cysteine [extracellular]. Acetylcysteine transport via proton symport (reversible), no gene assigned.
- H+ [extracellular] + N-acetyl-L-cysteine [extracellular] -> H+ [cytoplasm] + N-acetyl-L-cysteine [cytoplasm]. Acetylcysteine transport via proton symport, no gene assigned.
- NADP(+) + (R)-2,3-dihydroxy-3-methylbutanoate -> H+ + NADPH + 3-hydroxy-3-methyl-2-oxobutanoate in the cytoplasm. (R)-2,3-Dihydroxy-3-methylbutanoate:NADP+ oxidoreductase (isomerizing) (EC 1.1.1.86), no gene assigned.
- H+ + NADPH + 3-hydroxy-3-methyl-2-oxobutanoate -> NADP(+) + (R)-2,3-dihydroxy-3-methylbutanoate in the cytoplasm. (R)-2,3-Dihydroxy-3-methylbutanoate:NADP+ oxidoreductase (isomerizing) (reversible) (EC 1.1.1.86), no gene assigned.
- NADP(+) + (R)-2,3-dihydroxy-3-methylbutanoate -> H+ + NADPH + (2S)-2-acetolactate in the cytoplasm. (R)-2,3-dihydroxy-3-methylbutanoate:NADP+ oxidoreductase (isomerizing) (EC 1.1.1.383, 1.1.1.86), no gene assigned.
- H2O + NADP(+) + juvenile hormone III carboxylate -> H+ + NADPH + oxygen + Farnesoic acid in the cytoplasm. (2E,6E)-farnesoate,[reduced DPH---hemoprotein reductase]:oxygen oxidoreductase (EC 1.14.13.203), no gene assigned.
- H+ + NADH + Farnesoic acid -> H2O + NAD + 2-trans,6-trans-Farnesal in the cytoplasm. farnesal:NAD+ oxidoreductase (reversible) (EC 1.2.1.3), encoded by HFD1.
- H2O + NAD + 2-trans,6-trans-Farnesal -> H+ + NADH + Farnesoic acid in the cytoplasm. farnesal:NAD+ oxidoreductase (EC 1.2.1.3), encoded by HFD1.
- NADP(+) + 2 1,4-benzosemiquinone -> H+ + NADPH + 2 quinone in the cytoplasm. NADPH2:quinone oxidoreductase (reversible) (EC 1.6.5.5), encoded by ZTA1.
- H+ + NADPH + 2 quinone -> NADP(+) + 2 1,4-benzosemiquinone in the cytoplasm. NADPH2:quinone oxidoreductase (EC 1.6.5.5), encoded by ZTA1.
- H+ [cytoplasm] + 2 iron(2+) [cytoplasm] + NADP(+) [cytoplasm] -> NADPH [cytoplasm] + 2 iron(3+) [extracellular]. Fe(II):NADP+ oxidoreductase (reversible) (EC 1.16.1.7), encoded by FRE8 or FRE2 or FRE1 or KLLA0_E05897g or FRE3 or FRE5.
- NADPH [cytoplasm] + 2 iron(3+) [extracellular] -> H+ [cytoplasm] + 2 iron(2+) [cytoplasm] + NADP(+) [cytoplasm]. Fe(II):NADP+ oxidoreductase (EC 1.16.1.7), encoded by FRE8 or FRE2 or FRE1 or KLLA0_E05897g or FRE3 or FRE5.
- iron(2+) [cytoplasm] -> iron(2+) [mitochondrion]. iron (II) transport, encoded by KLLA0_E15445g or MRS4.
- 4 H+ + 4 iron(2+) + oxygen -> 2 H2O + 4 iron(3+) in the mitochondrion. Fe(II):oxygen oxidoreductase; Fe2+:oxygen oxidoreductase (EC 1.16.3.1), encoded by YFH1.
- 2 H2O + 4 iron(3+) -> 4 H+ + 4 iron(2+) + oxygen in the mitochondrion. Fe(II):oxygen oxidoreductase; Fe2+:oxygen oxidoreductase (reversible) (EC 1.16.3.1), encoded by YFH1.
- H+ [cytoplasm] + 2 iron(2+) [cytoplasm] + NADP(+) [cytoplasm] -> NADPH [cytoplasm] + 2 iron(3+) [vacuole]. Fe(II):NADP+ oxidoreductase (reversible) (EC 1.16.1.7), encoded by FRE6.
- NADPH [cytoplasm] + 2 iron(3+) [vacuole] -> H+ [cytoplasm] + 2 iron(2+) [cytoplasm] + NADP(+) [cytoplasm]. Fe(II):NADP+ oxidoreductase (EC 1.16.1.7), encoded by FRE6.
- NADP(+) + xylitol -> H+ + NADPH + L-xylulose in the cytoplasm. Xylitol:NADP+ 4-oxidoreductase (L-xylulose-forming) (reversible) (EC 1.1.1.10), no gene assigned.
- H+ + NADPH + L-xylulose -> NADP(+) + xylitol in the cytoplasm. Xylitol:NADP+ 4-oxidoreductase (L-xylulose-forming) (EC 1.1.1.10), no gene assigned.
- D-glucitol + NADP(+) -> H+ + L-sorbose + NADPH in the cytoplasm. D-glucitol:DP+ oxidoreductase (reversible) (EC 1.1.1.289), encoded by KLLA0_E22397g or KLLA0_E24003g or KLLA0_E09857g.
- H+ + L-sorbose + NADPH -> D-glucitol + NADP(+) in the cytoplasm. D-glucitol:DP+ oxidoreductase (EC 1.1.1.289), encoded by KLLA0_E22397g or KLLA0_E24003g or KLLA0_E09857g.
- D-glucitol [cytoplasm] -> D-glucitol [extracellular]. D-sorbitol transport (reversible), encoded by HXT15 or HXT13 or HXT16 or HXT17.
- D-glucitol [extracellular] -> D-glucitol [cytoplasm]. D-sorbitol transport, encoded by HXT15 or HXT13 or HXT16 or HXT17.
- L-sorbose [cytoplasm] -> L-sorbose [extracellular]. L-sorbose transport (reversible), encoded by HXT15 or HXT7 or HXT6 or HXT3 or HXT13 or HXT10 or HXT4 or HXT1 or HXT5 or HXT8 or HXT9 or HXT16 or HXT2 or HXT17 or HXT11.
- L-sorbose [extracellular] -> L-sorbose [cytoplasm]. L-sorbose transport, encoded by HXT15 or HXT7 or HXT6 or HXT3 or HXT13 or HXT10 or HXT4 or HXT1 or HXT5 or HXT8 or HXT9 or HXT16 or HXT2 or HXT17 or HXT11.
- H+ + L-sorbose + NADH -> NAD + L-iditol in the cytoplasm. D-Iditol:NAD+ 2-oxidoreductase (reversible) (EC 1.1.1.14), encoded by SOR2.
- NAD + L-iditol -> H+ + L-sorbose + NADH in the cytoplasm. D-Iditol:NAD+ 2-oxidoreductase (EC 1.1.1.14), encoded by SOR2.
- xylitol [cytoplasm] -> xylitol [extracellular]. xylitol transport (reversible), encoded by HXT15 or FPS1.
- xylitol [extracellular] -> xylitol [cytoplasm]. xylitol transport, encoded by HXT15 or FPS1.
- H+ [cytoplasm] + pyridoxine [cytoplasm] -> H+ [extracellular] + pyridoxine [extracellular]. pyridoxine symport (reversible), encoded by TPN1.
- H+ [extracellular] + pyridoxine [extracellular] -> H+ [cytoplasm] + pyridoxine [cytoplasm]. pyridoxine symport, encoded by TPN1.
- H+ [vacuole] + Ala-Leu [vacuole] -> H+ [cytoplasm] + Ala-Leu [cytoplasm]. Ala-Leu transport via proton symport (cytosol to vacuole) (reversible), no gene assigned.
- H+ [cytoplasm] + Ala-Leu [cytoplasm] -> H+ [vacuole] + Ala-Leu [vacuole]. Ala-Leu transport via proton symport (cytosol to vacuole), no gene assigned.
- H+ [cytoplasm] + Ala-Leu [cytoplasm] -> H+ [extracellular] + Ala-Leu [extracellular]. Ala-Leu transport via proton symport (extracellular to cytosol) (reversible), encoded by DAL5 or PTR2.
- H+ [extracellular] + Ala-Leu [extracellular] -> H+ [cytoplasm] + Ala-Leu [cytoplasm]. Ala-Leu transport via proton symport (extracellular to cytosol), encoded by DAL5 or PTR2.
- H+ [vacuole] + Ala-Gly [vacuole] -> H+ [cytoplasm] + Ala-Gly [cytoplasm]. L-alanylglycine transport via proton antiport (reversible), no gene assigned.
- H+ [cytoplasm] + Ala-Gly [cytoplasm] -> H+ [vacuole] + Ala-Gly [vacuole]. L-alanylglycine transport via proton antiport, no gene assigned.
- H+ [cytoplasm] + Ala-Gly [cytoplasm] -> H+ [extracellular] + Ala-Gly [extracellular]. L-alanylglycine transport via proton antiport (reversible), encoded by DAL5 or PTR2.
- H+ [extracellular] + Ala-Gly [extracellular] -> H+ [cytoplasm] + Ala-Gly [cytoplasm]. L-alanylglycine transport via proton antiport, encoded by DAL5 or PTR2.
- L-alanine + (sulfur carrier)-SH -> (sulfur carrier)-H + L-cysteine in the mitochondrion. L-cysteine:sulfur-acceptor sulfurtransferase (reversible) (EC 2.8.1.7), encoded by NFS1.
- H+ [cytoplasm] + 3-oxalomalate(3-) [cytoplasm] -> H+ [extracellular] + 3-oxalomalate(3-) [extracellular]. 3-Oxalomalate transport via proton symport (reversible), no gene assigned.
- H+ [extracellular] + 3-oxalomalate(3-) [extracellular] -> H+ [cytoplasm] + 3-oxalomalate(3-) [cytoplasm]. 3-Oxalomalate transport via proton symport, no gene assigned.
- citrate [mitochondrion] + 5.2411e-05 prot_Q6CSW5 [cytoplasm] -> isocitrate [mitochondrion]. citrate hydroxymutase (No1), encoded by ACO2.
- isocitrate [mitochondrion] + 0.00025253 prot_Q6CSW5 [cytoplasm] -> citrate [mitochondrion]. citrate hydroxymutase (reversible) (No1), encoded by ACO2.
- citrate [cytoplasm] -> citrate [extracellular]. citrate transport (reversible), no gene assigned.
- citrate [extracellular] -> citrate [cytoplasm]. citrate transport, no gene assigned.
- H+ [cytoplasm] + phosphoenolpyruvate [cytoplasm] -> H+ [extracellular] + phosphoenolpyruvate [extracellular]. Phosphoenolpyruvate transport in via proton symport (reversible), no gene assigned.
- H+ [extracellular] + phosphoenolpyruvate [extracellular] -> H+ [cytoplasm] + phosphoenolpyruvate [cytoplasm]. Phosphoenolpyruvate transport in via proton symport, no gene assigned.
- H+ [vacuole] + L-glutamine [cytoplasm] -> H+ [cytoplasm] + L-glutamine [vacuole]. L-glutamine transport, encoded by AVT1.
- L-glutamine [cytoplasm] -> L-glutamine [nucleus]. L-glutamine transport, no gene assigned.
- L-glutamine [nucleus] -> L-glutamine [cytoplasm]. L-glutamine transport (reversible), no gene assigned.
- L-glutamine [cytoplasm] -> L-glutamine [mitochondrion]. L-glutamine transport, no gene assigned.
- L-glutamine [mitochondrion] -> L-glutamine [cytoplasm]. L-glutamine transport (reversible), no gene assigned.
- H+ [cytoplasm] + L-glutamine [cytoplasm] -> H+ [extracellular] + L-glutamine [extracellular]. L-glutamine transport (reversible), encoded by AGP1 or GNP1 or GAP1 or DIP5.
- H+ [extracellular] + L-glutamine [extracellular] -> H+ [cytoplasm] + L-glutamine [cytoplasm]. L-glutamine transport, encoded by AGP1 or GNP1 or GAP1 or DIP5.
- ATP [mitochondrion] + H2O [mitochondrion] + L-glutamyl-tRNA(Gln) [mitochondrion] + L-glutamine [mitochondrion] + 4.3403e-05 prot_Q6CMF5 [cytoplasm] -> ADP [mitochondrion] + 2 H+ [mitochondrion] + L-glutamate [mitochondrion] + phosphate [mitochondrion] + Gln-tRNA(Gln) [mitochondrion]. Glutamyl-tRNA(Gln) amidotransferase subunit B, mitochondrial (Glu-AdT subunit B) (EC 6.3.5.-) (Cytochrome c oxidase assembly factor PET112) (No1), encoded by PET112.
- uracil + aldehydo-D-ribose 5-phosphate -> H2O + pseudouridine 5'-phosphate in the cytoplasm. "uracil hydro-lyase (adding D-ribose 5-phosphate;pseudouridine-5'-phosphate-forming)" (EC 4.2.1.70), encoded by KLLA0_B04004g.
- H2O + pseudouridine 5'-phosphate -> uracil + aldehydo-D-ribose 5-phosphate in the cytoplasm. "uracil hydro-lyase (adding D-ribose 5-phosphate;pseudouridine-5'-phosphate-forming)" (reversible) (EC 4.2.1.70), encoded by KLLA0_B04004g.
- alpha-D-ribose 1-phosphate(2-) + uracil -> phosphate + uridine in the cytoplasm. pyrimidine-nucleoside phosphorylase (uracil) (reversible), no gene assigned.
- phosphate + uridine -> alpha-D-ribose 1-phosphate(2-) + uracil in the cytoplasm. pyrimidine-nucleoside phosphorylase (uracil), no gene assigned.
- ribose-5-phosphate + uracil -> pmet_r_1095 in the cytoplasm. yUMP synthetase (arm), encoded by DEG1 or PUS4 or PUS1.
- pmet_r_1095 + 7.6947e-07 prot_Q6CN93 -> H2O + pseudouridine 5'-phosphate in the cytoplasm. yUMP synthetase (No1), encoded by DEG1.
- H2O + pseudouridine 5'-phosphate -> pmet_r_1095_REV in the cytoplasm. yUMP synthetase (reversible) (arm), encoded by DEG1 or PUS4 or PUS1.
- 7.6947e-07 prot_Q6CN93 + pmet_r_1095_REV -> ribose-5-phosphate + uracil in the cytoplasm. yUMP synthetase (reversible) (No1), encoded by DEG1.
- 7.6947e-07 prot_Q6CNE6 + pmet_r_1095_REV -> ribose-5-phosphate + uracil in the cytoplasm. yUMP synthetase (reversible) (No2), encoded by PUS4.
- 7.6947e-07 prot_Q6CWQ8 + pmet_r_1095_REV -> ribose-5-phosphate + uracil in the cytoplasm. yUMP synthetase (reversible) (No3), encoded by PUS1.
- pmet_r_1095 + 7.6947e-07 prot_Q6CNE6 -> H2O + pseudouridine 5'-phosphate in the cytoplasm. yUMP synthetase (No2), encoded by PUS4.
- pmet_r_1095 + 7.6947e-07 prot_Q6CWQ8 -> H2O + pseudouridine 5'-phosphate in the cytoplasm. yUMP synthetase (No3), encoded by PUS1.
- fumarate [cytoplasm] -> fumarate [extracellular]. formate transport (reversible), no gene assigned.
- fumarate [extracellular] -> fumarate [cytoplasm]. formate transport, no gene assigned.
- FAD + succinate -> FADH2 + fumarate in the mitochondrion. fumarate reductase (reversible) (EC 1.3.1.6), encoded by FRD1.
- FADH2 + fumarate -> FAD + succinate in the mitochondrion. fumarate reductase (EC 1.3.1.6), encoded by FRD1.
- NAD [mitochondrion] + succinate [mitochondrion] + 4.2215e-07 prot_Q6CJQ7 [cytoplasm] -> fumarate [mitochondrion] + H+ [mitochondrion] + NADH [mitochondrion]. succinate:NAD+ oxidoreductase (No1), encoded by OSM1.
- fumarate [mitochondrion] + H+ [mitochondrion] + NADH [mitochondrion] + 4.2215e-07 prot_Q6CJQ7 [cytoplasm] -> NAD [mitochondrion] + succinate [mitochondrion]. succinate:NAD+ oxidoreductase (reversible) (No1), encoded by OSM1.
- H+ [cytoplasm] + 2-aminobutanoate [cytoplasm] -> H+ [extracellular] + 2-aminobutanoate [extracellular]. 2-aminobutyrate transport (reversible), no gene assigned.
- H+ [extracellular] + 2-aminobutanoate [extracellular] -> H+ [cytoplasm] + 2-aminobutanoate [cytoplasm]. 2-aminobutyrate transport, no gene assigned.
- 4-hydroxybenzoyl-CoA + H2O -> 4-hydroxybenzoate + CoA + H+ in the mitochondrion. 4-hydroxybenzoate formation, no gene assigned.
- 4-hydroxybenzoate [mitochondrion] -> 4-hydroxybenzoate [cytoplasm]. 4-hydroxybenzoate transport (reversible), no gene assigned.
- 4-hydroxybenzoate [cytoplasm] -> 4-hydroxybenzoate [mitochondrion]. 4-hydroxybenzoate transport, no gene assigned.
- CoA + L-2-amino-3-oxobutanoate -> acetyl-CoA + L-glycine in the cytoplasm. glycine C-acetyltransferase, no gene assigned.
- hydrogen peroxide + TRX1 -> 2 H2O + TRX1 disulphide in the mitochondrion. hydrogen peroxide reductase (thioredoxin) (EC 1.11.1.15), encoded by PRX1 and TRX3.
- (S)-lactaldehyde + H2O + NAD -> (S)-lactate + 2 H+ + NADH in the cytoplasm. lactaldehyde dehydrogenase, encoded by GRE2.
- (S)-lactate [cytoplasm] -> (S)-lactate [mitochondrion]. L-lactate transport, encoded by KLLA0_F10043g.
- (S)-lactate [mitochondrion] -> (S)-lactate [cytoplasm]. L-lactate transport (reversible), encoded by KLLA0_F10043g.
- H+ [cytoplasm] + NADH [cytoplasm] + ubiquinone-6 [mitochondrion] -> NAD [cytoplasm] + ubiquinol-6 [mitochondrion]. NADH dehydrogenase, cytosolic/mitochondrial (EC 1.6.5.9), encoded by NDE2 or KLLA0_E21891g.
- H+ + NADH + ubiquinone-6 -> NAD + ubiquinol-6 in the mitochondrion. NADH:ubiquinone oxidoreductase (EC 1.6.5.9), encoded by NDI1.
- hydrogen peroxide + TRX1 -> 2 H2O + TRX1 disulphide in the nucleus. thioredoxin (EC 1.11.1.15), encoded by (TRX2 and DOT5) or (DOT5 and TRX1).
- kynurenic acid -> quinaldic acid in the cytoplasm. spontaneous kynurenic acid to quinaldic acid, no gene assigned.
- 2-amino-3-carboxymuconate-6-semialdehyde -> H2O + quinolinate in the cytoplasm. spontaneous 2-amino-3-carboxymuconate-6-semialdehyde to quinolinate, no gene assigned.
- quinolinate [cytoplasm] -> quinolinate [mitochondrion]. quinolinate transport, no gene assigned.
- quinolinate [mitochondrion] -> quinolinate [cytoplasm]. quinolinate transport (reversible), no gene assigned.
- H2O + trans-dec-2-enoyl-CoA -> (R)-3-hydroxydecanoyl-CoA in the peroxisome. 2-enoyl-CoA hydratase (3-hydroxydecanoyl-CoA) (EC 1.1.1.n12, 4.2.1.119), encoded by FOX2.
- (R)-3-hydroxydecanoyl-CoA + NAD -> 3-oxodecanoyl-CoA + H+ + NADH in the peroxisome. 3-hydroxyacyl-CoA dehydrogenase (3-oxodecanoyl-CoA) (EC 1.1.1.n12, 4.2.1.119), encoded by FOX2.
- H2O + trans-dodec-2-enoyl-CoA -> (R)-3-hydroxylauroyl-CoA in the peroxisome. 2-enoyl-CoA hydratase (3-hydroxydodecanoyl-CoA) (EC 1.1.1.n12, 4.2.1.119), encoded by FOX2.
- (R)-3-hydroxylauroyl-CoA + NAD -> 3-oxolauroyl-CoA + H+ + NADH in the peroxisome. 3-hydroxyacyl-CoA dehydrogenase (3-oxododecanoyl-CoA) (EC 1.1.1.n12, 4.2.1.119), encoded by FOX2.
- H2O + trans-tetradec-2-enoyl-CoA -> (S)-3-hydroxytetradecanoyl-CoA in the peroxisome. 2-enoyl-CoA hydratase (3-hydroxytetradecanoyl-CoA) (EC 1.1.1.n12, 4.2.1.119), encoded by FOX2.
- (S)-3-hydroxytetradecanoyl-CoA + NAD -> 3-oxotetradecanoyl-CoA + H+ + NADH in the peroxisome. 3-hydroxyacyl-CoA dehydrogenase (3-oxotetradecanoyl-CoA) (EC 1.1.1.n12, 4.2.1.119), encoded by FOX2.
- H2O + hexadec-2-enoyl-CoA -> (S)-3-hydroxypalmitoyl-CoA in the peroxisome. 2-enoyl-CoA hydratase (3-hydroxyhexadecanoyl-CoA) (EC 1.1.1.n12, 4.2.1.119), encoded by FOX2.
- (S)-3-hydroxypalmitoyl-CoA + NAD -> 3-oxopalmitoyl-CoA + H+ + NADH in the peroxisome. 3-hydroxyacyl-CoA dehydrogenase (3-oxohexadecanoyl-CoA) (EC 1.1.1.n12, 4.2.1.119), encoded by FOX2.
- H2O + trans-octadec-2-enoyl-CoA -> 3-hydroxyoctadecanoyl-CoA in the peroxisome. 2-enoyl-CoA hydratase (3-hydroxyoctadecanoyl-CoA) (EC 1.1.1.n12, 4.2.1.119), encoded by FOX2.
- 3-hydroxyoctadecanoyl-CoA + NAD -> 3-oxooctadecanoyl-CoA + H+ + NADH in the peroxisome. 3-hydroxyacyl-CoA dehydrogenase (3-oxooctadecanoyl-CoA) (EC 1.1.1.n12, 4.2.1.119), encoded by FOX2.
- H2O + trans-hexacos-2-enoyl-CoA -> (S)-3-hydroxyhexacosanoyl-CoA in the peroxisome. 2-enoyl-CoA hydratase (3-hydroxyhexacosanoyl-CoA) (EC 1.1.1.n12, 4.2.1.119), encoded by FOX2.
- (S)-3-hydroxyhexacosanoyl-CoA + NAD -> 3-oxohexacosanoyl-CoA + H+ + NADH in the peroxisome. 3-hydroxyacyl-CoA dehydrogenase (3-oxohexacosanoyl-CoA) (EC 1.1.1.n12, 4.2.1.119), encoded by FOX2.
- H2O + but-2-enoyl-CoA -> (R)-3-hydroxybutanoyl-CoA in the peroxisome. 2-enoyl-CoA hydratase (3-hydroxybutanoyl-CoA) (EC 1.1.1.n12, 4.2.1.119), encoded by FOX2.
- NAD + (R)-3-hydroxybutanoyl-CoA -> H+ + NADH + acetoacetyl-CoA in the peroxisome. 3-hydroxyacyl-CoA dehydrogenase (3-oxobutanoyl-CoA) (EC 1.1.1.n12, 4.2.1.119), encoded by FOX2.
- H2O + trans-hex-2-enoyl-CoA -> (R)-3-hydroxyhexanoyl-CoA in the peroxisome. 2-enoyl-CoA hydratase (3-hydroxyhexanoyl-CoA) (EC 1.1.1.n12, 4.2.1.119), encoded by FOX2.
- NAD + (R)-3-hydroxyhexanoyl-CoA -> H+ + NADH + 3-oxohexanoyl-CoA in the peroxisome. 3-hydroxyacyl-CoA dehydrogenase (3-oxohexanoyl-CoA) (EC 1.1.1.n12, 4.2.1.119), encoded by FOX2.
- H2O + trans-oct-2-enoyl-CoA -> (R)-3-hydroxyoctanoyl-CoA in the peroxisome. 2-enoyl-CoA hydratase (3-hydroxyoctanoyl-CoA) (EC 1.1.1.n12, 4.2.1.119), encoded by FOX2.
- NAD + (R)-3-hydroxyoctanoyl-CoA -> H+ + NADH + 3-oxooctanoyl-CoA in the peroxisome. 3-hydroxyacyl-CoA dehydrogenase (3-oxooctanoyl-CoA) (EC 1.1.1.n12, 4.2.1.119), encoded by FOX2.
- H2O + trans-icos-2-enoyl-CoA -> (R)-3-hydroxyicosanoyl-CoA in the peroxisome. 2-enoyl-CoA hydratase (3-hydroxyicosanoyl-CoA) (EC 1.1.1.n12, 4.2.1.119), encoded by FOX2.
- NAD + (R)-3-hydroxyicosanoyl-CoA -> H+ + NADH + 3-oxoicosanoyl-CoA in the peroxisome. 3-hydroxyacyl-CoA dehydrogenase (3-oxoicosanoyl-CoA) (EC 1.1.1.n12, 4.2.1.119), encoded by FOX2.
- H2O + trans-docos-2-enoyl-CoA -> (R)-3-hydroxydocosanoyl-CoA in the peroxisome. 2-enoyl-CoA hydratase (3-hydroxydocosanoyl-CoA) (EC 1.1.1.n12, 4.2.1.119), encoded by FOX2.